Pathway: Citrate cycle (TCA cycle) - Theobroma cacao (cacao)
KEGG pathway tcc00020
Organism: Theobroma cacao (cacao) (Eukaryotes > Plants > Eudicots > Mallow family)
Derived from the reference map by orthology, which does not show that the pathway is active here.
Class: Metabolism > Carbohydrate metabolism

The citrate cycle (TCA cycle, Krebs cycle) is an important aerobic pathway for the final steps of the oxidation of carbohydrates and fatty acids. The cycle starts with acetyl-CoA, the activated form of acetate, derived from glycolysis and pyruvate oxidation for carbohydrates and from beta oxidation of fatty acids. The two-carbon acetyl group in acetyl-CoA is transferred to the four-carbon compound of oxaloacetate to form the six-carbon compound of citrate. In a series of reactions two carbons in citrate are oxidized to CO2 and the reaction pathway supplies NADH for use in the oxidative phosphorylation and other metabolic processes. The pathway also supplies important precursor metabolites including 2-oxoglutarate. At the end of the cycle the remaining four-carbon part is transformed back to oxaloacetate. According to the genome sequence data, many organisms seem to lack genes for the full cycle, but contain genes for specific segments.

## Citrate cycle, first carbon oxidation, oxaloacetate => 2-oxoglutarate (module M00010, complete in this genome)
Step 1: Oxaloacetate + Acetyl-CoA <=> Citrate. Citrate + CoA <=> Acetyl-CoA + H2O + Oxaloacetate (R00351, EC 2.3.3.1). Catalysed by citrate synthase: 18612123, ATCS (18614684).
Step 2: Citrate <=> Isocitrate. Citrate <=> cis-Aconitate + H2O (R01325, EC 4.2.1.3). Catalysed by aconitate hydratase: 18593492, 18593495, 18610098, 18610706. Then: Isocitrate <=> cis-Aconitate + H2O (R01900, EC 4.2.1.3). Catalysed by aconitate hydratase: 18593492, 18593495, 18610098, 18610706. Alternatively: Citrate <=> Isocitrate (R01324, EC 4.2.1.3). Catalysed by aconitate hydratase: 18593492, 18593495, 18610098, 18610706.
Step 3: Isocitrate => 2-Oxoglutarate. Isocitrate + NADP+ <=> Oxalosuccinate + NADPH + H+ (R01899, EC 1.1.1.42). Catalysed by isocitrate dehydrogenase: 18595004, 18600670, 18600801. Then: Oxalosuccinate <=> 2-Oxoglutarate + CO2 (R00268, EC 1.1.1.42). Catalysed by isocitrate dehydrogenase: 18595004, 18600670, 18600801. Alternatively: Isocitrate + NADP+ <=> 2-Oxoglutarate + CO2 + NADPH + H+ (R00267, EC 1.1.1.42). Catalysed by isocitrate dehydrogenase: 18595004, 18600670, 18600801. Alternatively: Isocitrate + NAD+ <=> 2-Oxoglutarate + CO2 + NADH + H+ (R00709, EC 1.1.1.41). Catalysed by isocitrate dehydrogenase (NAD+): IDH-V (18597974), 18607405, 18610664.

## Pyruvate oxidation, pyruvate => acetyl-CoA (module M00307, complete in this genome)
Step 1: Pyruvate + Thiamin diphosphate => 2-(alpha-Hydroxyethyl)thiamine diphosphate. Pyruvate + Thiamin diphosphate <=> 2-(alpha-Hydroxyethyl)thiamine diphosphate + CO2 (R00014, EC 1.2.4.1). Catalysed by pyruvate dehydrogenase E1 component subunit alpha: 18609342, 18613891; pyruvate dehydrogenase E1 component subunit beta: 18596485, MAB1 (18605171), 18608889.
Step 2: 2-(alpha-Hydroxyethyl)thiamine diphosphate + Enzyme N6-(lipoyl)lysine <=> [Dihydrolipoyllysine-residue acetyltransferase] S-acetyldihydrolipoyllysine + Thiamin diphosphate (R03270, EC 1.2.4.1). Catalysed by pyruvate dehydrogenase E1 component subunit alpha: 18609342, 18613891; pyruvate dehydrogenase E1 component subunit beta: 18596485, MAB1, 18608889.
Step 3: [Dihydrolipoyllysine-residue acetyltransferase] S-acetyldihydrolipoyllysine <=> Acetyl-CoA + Enzyme N6-(dihydrolipoyl)lysine. Acetyl-CoA + Enzyme N6-(dihydrolipoyl)lysine <=> CoA + [Dihydrolipoyllysine-residue acetyltransferase] S-acetyldihydrolipoyllysine (R02569, EC 2.3.1.12). Catalysed by pyruvate dehydrogenase E2 component (dihydrolipoyllysine-residue acetyltransferase): LTA3 (18586597), EMB3003 (18592930), 18596173, LTA2 (18610503).
  Alternative to steps 1-3: Pyruvate => Acetyl-CoA. Pyruvate + CoA + NAD+ <=> Acetyl-CoA + CO2 + NADH + H+ (R00209, EC 1.2.1.104). Catalysed by pyruvate dehydrogenase E1 component subunit alpha: 18609342, 18613891; pyruvate dehydrogenase E1 component subunit beta: 18596485, MAB1, 18608889; dihydrolipoyl dehydrogenase: LPD1 (18603617), 18603721; pyruvate dehydrogenase E2 component (dihydrolipoyllysine-residue acetyltransferase): LTA3, EMB3003, 18596173, LTA2.
Step 4: Enzyme N6-(dihydrolipoyl)lysine <=> Enzyme N6-(lipoyl)lysine. Enzyme N6-(dihydrolipoyl)lysine + NAD+ <=> Enzyme N6-(lipoyl)lysine + NADH + H+ (R07618, EC 1.8.1.4). Catalysed by dihydrolipoyl dehydrogenase: LPD1, 18603721.

## Citrate cycle (TCA cycle, Krebs cycle) (module M00009, partly present)
Step 1: Acetyl-CoA + Oxaloacetate <=> Citrate. Reaction R00351 (18612123, ATCS), as in step 1 of module M00010.
Step 2: Citrate <=> Isocitrate. Reaction R01325 (18593492, 18593495, 18610098, 18610706), as in step 2 of module M00010. Then: Reaction R01900 (18593492, 18593495, 18610098, 18610706), as in step 2 of module M00010. Alternatively: Reaction R01324 (18593492, 18593495, 18610098, 18610706), as in step 2 of module M00010.
Step 3: Isocitrate => 2-Oxoglutarate. Reaction R01899 (18595004, 18600670, 18600801), as in step 3 of module M00010. Then: Reaction R00268 (18595004, 18600670, 18600801), as in step 3 of module M00010. Alternatively: Reaction R00267 (18595004, 18600670, 18600801), as in step 3 of module M00010. Alternatively: Reaction R00709 (IDH-V, 18607405, 18610664), as in step 3 of module M00010.
Step 4: 2-Oxoglutarate + Enzyme N6-(lipoyl)lysine => [Dihydrolipoyllysine-residue succinyltransferase] S-succinyldihydrolipoyllysine. 2-Oxoglutarate + Thiamin diphosphate <=> 3-Carboxy-1-hydroxypropyl-ThPP + CO2 (R00621, EC 1.2.4.2). Catalysed by 2-oxoglutarate dehydrogenase E1 component: 18586143, 18586144. Then: 3-Carboxy-1-hydroxypropyl-ThPP + Enzyme N6-(lipoyl)lysine <=> [Dihydrolipoyllysine-residue succinyltransferase] S-succinyldihydrolipoyllysine + Thiamin diphosphate (R03316, EC 1.2.4.2). Catalysed by 2-oxoglutarate dehydrogenase E1 component: 18586143, 18586144. Alternatively: 2-Oxoglutarate + Enzyme N6-(lipoyl)lysine <=> [Dihydrolipoyllysine-residue succinyltransferase] S-succinyldihydrolipoyllysine + CO2 (R01700, EC 1.2.4.2). Catalysed by 2-oxoglutarate dehydrogenase E1 component: 18586143, 18586144.
Step 5: [Dihydrolipoyllysine-residue succinyltransferase] S-succinyldihydrolipoyllysine <=> Succinyl-CoA + Enzyme N6-(dihydrolipoyl)lysine. Succinyl-CoA + Enzyme N6-(dihydrolipoyl)lysine <=> CoA + [Dihydrolipoyllysine-residue succinyltransferase] S-succinyldihydrolipoyllysine (R02570, EC 2.3.1.61). Catalysed by 2-oxoglutarate dehydrogenase E2 component (dihydrolipoamide succinyltransferase): 18593470, 18597180.
Step 6: Enzyme N6-(dihydrolipoyl)lysine <=> Enzyme N6-(lipoyl)lysine. Reaction R07618 (LPD1, 18603721), as in step 4 of module M00307.
Step 7: Succinyl-CoA <=> Succinate. GTP + Succinate + CoA <=> GDP + Orthophosphate + Succinyl-CoA (R00432, EC 6.2.1.4). Catalysed by succinyl-CoA synthetase alpha subunit: 18608485; succinyl-CoA synthetase beta subunit: 18613097. Alternatively: ITP + Succinate + CoA <=> IDP + Orthophosphate + Succinyl-CoA (R00727, EC 6.2.1.4). Catalysed by succinyl-CoA synthetase alpha subunit: 18608485; succinyl-CoA synthetase beta subunit: 18613097.
Step 8: Succinate <=> Fumarate. Quinone + Succinate <=> Hydroquinone + Fumarate (R02164, EC 1.3.5.1). Catalysed by succinate dehydrogenase (ubiquinone) flavoprotein subunit: SDH1-1 (18610944); succinate dehydrogenase (ubiquinone) iron-sulfur subunit: SDH2-2 (18600921), SDH2-3 (18611586).
Step 9: Fumarate <=> (S)-Malate. (S)-Malate <=> Fumarate + H2O (R01082, EC 4.2.1.2). Catalysed by fumarate hydratase, class II: FUM1 (18613624).
Step 10: (S)-Malate <=> Oxaloacetate. (S)-Malate + NAD+ <=> Oxaloacetate + NADH + H+ (R00342, EC 1.1.1.37). Catalysed by malate dehydrogenase: 18603218, 18614398; malate dehydrogenase: MMDH1 (18594136), 18596725, MDH (18604702), 18607305, PMDH1 (18611372).

## Further reactions
  Acetyl-CoA + Oxaloacetate <=> Citrate. ATP + Citrate + CoA <=> ADP + Orthophosphate + Acetyl-CoA + Oxaloacetate (R00352, EC 2.3.3.8). Catalysed by ATP citrate (pro-S)-lyase: ACLA-3 (18600621), 18603655, 18609504, 18613719.
  Oxaloacetate => Phosphoenolpyruvate. ATP + Oxaloacetate <=> ADP + Phosphoenolpyruvate + CO2 (R00341, EC 4.1.1.49). Catalysed by phosphoenolpyruvate carboxykinase (ATP): 18591873, 18611387.

## Compounds on the reference map, across all species
Pyruvate; Acetyl-CoA; 2-Oxoglutarate; Oxaloacetate; Succinate; Thiamin diphosphate; Phosphoenolpyruvate; Succinyl-CoA; Fumarate; (S)-Malate; Citrate; Isocitrate; cis-Aconitate; 2-(alpha-Hydroxyethyl)thiamine diphosphate; Oxalosuccinate; 3-Carboxy-1-hydroxypropyl-ThPP; Enzyme N6-(lipoyl)lysine; Enzyme N6-(dihydrolipoyl)lysine; [Dihydrolipoyllysine-residue succinyltransferase] S-succinyldihydrolipoyllysine; [Dihydrolipoyllysine-residue acetyltransferase] S-acetyldihydrolipoyllysine

## Modules complete in this genome
  Citrate cycle, first carbon oxidation, oxaloacetate => 2-oxoglutarate (M00010)
  Gluconeogenesis, oxaloacetate => fructose-6P (M00003)
  Pyruvate oxidation, pyruvate => acetyl-CoA (M00307)

## Related pathways
  Glycolysis / Gluconeogenesis; Ascorbate and aldarate metabolism; Fatty acid biosynthesis; Fatty acid elongation; Fatty acid degradation; Oxidative phosphorylation; Arginine biosynthesis; Alanine, aspartate and glutamate metabolism; Valine, leucine and isoleucine degradation; Tyrosine metabolism; D-Amino acid metabolism; Glyoxylate and dicarboxylate metabolism
